Phytohormone action > abscisic acid > perception and signalling > receptor activities > cytoplasm-localized receptor complex > receptor component PYL/RCAR
Ananas comosus, MapMan bin assignment (PLAZA 5.0)

Identifier: 11.1.2.1.1.1
Parent bin: Phytohormone action > abscisic acid > perception and signalling > receptor activities > cytoplasm-localized receptor complex

Genes assigned to this bin (8):
- Aco005513
- Aco015194
- Aco025805
- Aco031882
- LOC109710912 (abscisic acid receptor PYL8-like)
- LOC109713936 (abscisic acid receptor PYR1-like)
- LOC109717557 (abscisic acid receptor PYL12-like)
- LOC109727857 (abscisic acid receptor PYL5-like)
